A KEGG organism pathway
Organism: Xanthomonas hortorum pv. gardneri (Prokaryotes > Bacteria > other Gammaproteobacteria > Xanthomonas)
Projected from a reference pathway through KEGG orthologs, so not all of it need apply to this organism.

## Reactions
* trans-Cinnamate => cis-3-(3-Carboxyethenyl)-3,5-cyclohexadiene-1,2-diol. trans-Cinnamate + Oxygen + NADH + H+ <=> cis-3-(3-Carboxyethenyl)-3,5-cyclohexadiene-1,2-diol + NAD+ (R06783, EC 1.14.12.19). Catalysed by 3-phenylpropionate/trans-cinnamate dioxygenase ferredoxin component: BI317_14980.
* 2-Hydroxy-2,4-pentadienoate => 4-Hydroxy-2-oxopentanoate. 2-Hydroxy-2,4-pentadienoate + H2O <=> 4-Hydroxy-2-oxopentanoate (R02601, EC 4.2.1.80). Catalysed by 2-keto-4-pentenoate hydratase: BI317_23985.
* Phenylpropanoate => cis-3-(Carboxy-ethyl)-3,5-cyclo-hexadiene-1,2-diol. Phenylpropanoate + Oxygen + NADH + H+ <=> cis-3-(Carboxy-ethyl)-3,5-cyclo-hexadiene-1,2-diol + NAD+ (R06782, EC 1.14.12.19). Catalysed by 3-phenylpropionate/trans-cinnamate dioxygenase ferredoxin component: BI317_14980.
* Phenylpyruvate <=> L-Phenylalanine. L-Phenylalanine + 2-Oxoglutarate <=> Phenylpyruvate + L-Glutamate (R00694, EC 2.6.1.57, 2.6.1.9). Catalysed by histidinol-phosphate aminotransferase: BI317_19200, BI317_13610, BI317_15115; aromatic-amino-acid transaminase: BI317_00900.
* D-Phenylalanine => Phenylpyruvate. D-Phenylalanine + H2O + Quinone <=> Phenylpyruvate + Ammonia + Hydroquinone (R01374, EC 1.4.5.1). Catalysed by D-amino-acid dehydrogenase: BI317_03650.
* Phenylpyruvate => 2-Hydroxyphenylacetate. Phenylpyruvate + Oxygen <=> 2-Hydroxyphenylacetate + CO2 (R01372, EC 1.13.11.27). Catalysed by 4-hydroxyphenylpyruvate dioxygenase: BI317_21690.
* 2-Phenylacetamide => Phenylacetic acid. 2-Phenylacetamide + H2O <=> Phenylacetic acid + Ammonia (R02540, EC 3.5.1.4). Catalysed by amidase: BI317_05805.
* L-Phenylalanine => 2-Phenylacetamide. L-Phenylalanine + Oxygen <=> 2-Phenylacetamide + CO2 (R00698, EC 1.11.1.21). Catalysed by catalase-peroxidase: BI317_07570.
* Phenethylamine <=> Phenylacetaldehyde. Phenethylamine + Oxygen + H2O <=> Phenylacetaldehyde + Ammonia + Hydrogen peroxide (R02613, EC 1.4.3.4). Catalysed by monoamine oxidase: BI317_19215.
* L-Phenylalanine => L-Tyrosine. Tetrahydrobiopterin + L-Phenylalanine + Oxygen <=> Dihydrobiopterin + L-Tyrosine + H2O (R01795, EC 1.14.16.1). Catalysed by phenylalanine-4-hydroxylase: BI317_23915.

Name of this pathway: Phenylalanine metabolism - Xanthomonas hortorum pv. gardneri
KEGG pathway xga00360
Class: Metabolism > Amino acid metabolism
